Lanosterol biosynthesis in Aplosporella prunicola CBS 121167

Class: Terpene metabolism. Proteins placed by automatic annotation (unreviewed entries).

Sub-pathway: lanosterol from farnesyl diphosphate
Step 1 of 3: squalene synthase (EC 2.5.1.21). Genes: K452DRAFT_351719 (A0A6A6BF00)
  2 (2E,6E)-farnesyl diphosphate + NADPH + H(+) = squalene + 2 diphosphate + NADP(+) [RHEA:32295]
  2 (2E,6E)-farnesyl diphosphate + NADH + H(+) = squalene + 2 diphosphate + NAD(+) [RHEA:32299]
Step 2 of 3: squalene monooxygenase (EC 1.14.14.17). Genes: K452DRAFT_285390 (A0A6A6BJ31)
  squalene + reduced [NADPH--hemoprotein reductase] + O2 = (S)-2,3-epoxysqualene + oxidized [NADPH--hemoprotein reductase] + H2O + H(+) [RHEA:25282]
